One subsystem of AGORA2 Bacteroides fragilis str DS 208, a genome-scale metabolic model of Bacteroides fragilis str DS 208, version 2.01: 3 reactions.

1. 7-alpha-hydroxysteroid dehydrogenase
   Cholate + NAD+ <=> 3alpha,12alpha-Dihydroxy-7-oxo-5beta-cholanate + H+ + NADH  (cytosol)

2. 7-alpha hydroxysteroid dehydrogenase, NAD+ dependent, cholate specific, periplasmatic
   Cholate [periplasm] + NAD+ [cytosol] <=> 3alpha,12alpha-Dihydroxy-7-oxo-5beta-cholanate [periplasm] + H+ [cytosol] + NADH [cytosol]

3. 7-alpha hydroxysteroid dehydrogenase, NAD+ dependent, chenodeoxycholate specific, periplasmatic
   chenodeoxycholate [periplasm] + NAD+ [cytosol] <=> 7-Dehydrochenodeoxycholate [periplasm] + H+ [cytosol] + NADH [cytosol]

Subsystem: Bile acid metabolism